Organism: Litorimonas taeanensis. Proteins placed by automatic annotation (unreviewed entries).

Sub-pathway: lipid IV(A) from (3R)-3-hydroxytetradecanoyl-[acyl-carrier-protein] and UDP-N-acetyl-alpha-D-glucosamine
Step 2 of 6: UDP-3-O-acyl-N-acetylglucosamine deacetylase (EC 3.5.1.108). Genes: lpxC (DES40_1034, A0A420WLC2)
  a UDP-3-O-[(3R)-3-hydroxyacyl]-N-acetyl-alpha-D-glucosamine + H2O = a UDP-3-O-[(3R)-3-hydroxyacyl]-alpha-D-glucosamine + acetate [RHEA:67816]
Step 6 of 6: tetraacyldisaccharide 4'-kinase (EC 2.7.1.130). Genes: lpxK (DES40_1889, A0A420WDQ2)
  a lipid A disaccharide + ATP = a lipid IVA + ADP + H(+) [RHEA:67840]

Pathway: lipid IV(A) biosynthesis (glycolipid biosynthesis) in Litorimonas taeanensis.
